Organism: Acetobacterium bakii. Proteins placed by automatic annotation (unreviewed entries).

Member: cysteine desulfurase (EC 2.8.1.7). Genes: iscS (AKG39_02235, A0A0L6U431)
  (sulfur carrier)-H + L-cysteine = (sulfur carrier)-SH + L-alanine [RHEA:43892]

Pathway: iron-sulfur cluster biosynthesis (cofactor biosynthesis) in Acetobacterium bakii.
